Nitrate reduction (denitrification) in Pseudovibrio axinellae

Class: Nitrogen metabolism. Proteins placed by automatic annotation (unreviewed entries).

Sub-pathway: dinitrogen from nitrate
Step 4 of 4: nitrous-oxide reductase (EC 1.7.2.4). Genes: nosZ (PsAD2_04517, A0A165T1D8)
  N2 + 2 Fe(III)-[cytochrome c] + H2O = nitrous oxide + 2 Fe(II)-[cytochrome c] + 2 H(+) [RHEA:43108]
